Organism: Mammaliicoccus stepanovicii. Proteins placed by automatic annotation (unreviewed entries).

Member: acyl phosphate:glycerol-3-phosphate acyltransferase (EC 2.3.1.275). Genes: plsY (SAMEA4384403_01435, A0A239ZD82)
  an acyl phosphate + sn-glycerol 3-phosphate = a 1-acyl-sn-glycero-3-phosphate + phosphate [RHEA:34075]
Member: phosphate acyltransferase (EC 2.3.1.274). Genes: plsX (SAMEA4384403_01585, A0A239ZIP7)
  a fatty acyl-[ACP] + phosphate = an acyl phosphate + holo-[ACP] [RHEA:42292]

Pathway: phospholipid metabolism (lipid metabolism) in Mammaliicoccus stepanovicii.
